Monobactam biosynthesis - Arachidicoccus terrestris
KEGG pathway atee00261
Organism: Arachidicoccus terrestris (Prokaryotes > Bacteria > Bacteroidota > Arachidicoccus)
Derived from the reference map by orthology, which does not show that the pathway is active here.
Class: Metabolism > Biosynthesis of other secondary metabolites

## Reactions
L-Aspartate => 4-Phospho-L-aspartate. ATP + L-Aspartate <=> ADP + 4-Phospho-L-aspartate (R00480, EC 2.7.2.4). Catalysed by aspartate kinase: K9M52_13390, K9M52_14360; bifunctional aspartokinase / homoserine dehydrogenase 1: thrA (K9M52_05980).
Sulfate => Adenylyl sulfate. ATP + Sulfate <=> Diphosphate + Adenylyl sulfate (R00529, EC 2.7.7.4). Catalysed by sulfate adenylyltransferase subunit 1: K9M52_12360; sulfate adenylyltransferase subunit 2: cysD (K9M52_12355).
Pyruvate + L-Aspartate 4-semialdehyde => (2S,4S)-4-Hydroxy-2,3,4,5-tetrahydrodipicolinate. L-Aspartate 4-semialdehyde + Pyruvate <=> (2S,4S)-4-Hydroxy-2,3,4,5-tetrahydrodipicolinate + H2O (R10147, EC 4.3.3.7). Catalysed by 4-hydroxy-tetrahydrodipicolinate synthase: K9M52_13815, dapA (K9M52_17595).
(2S,4S)-4-Hydroxy-2,3,4,5-tetrahydrodipicolinate => 2,3,4,5-Tetrahydrodipicolinate. 2,3,4,5-Tetrahydrodipicolinate + NAD+ + H2O <=> (2S,4S)-4-Hydroxy-2,3,4,5-tetrahydrodipicolinate + NADH + H+ (R04198, EC 1.17.1.8). Catalysed by 4-hydroxy-tetrahydrodipicolinate reductase: dapB (K9M52_16400).
(2S,4S)-4-Hydroxy-2,3,4,5-tetrahydrodipicolinate => 2,3,4,5-Tetrahydrodipicolinate. 2,3,4,5-Tetrahydrodipicolinate + NADP+ + H2O <=> (2S,4S)-4-Hydroxy-2,3,4,5-tetrahydrodipicolinate + NADPH + H+ (R04199, EC 1.17.1.8). Catalysed by 4-hydroxy-tetrahydrodipicolinate reductase: dapB.

## Other genes on the map
K9M52_14260: aspartate-semialdehyde dehydrogenase [K00133; EC 1.2.1.11]
